CDP-diacylglycerol biosynthesis in Ethanoligenens harbinense YUAN-3

Class: Phospholipid metabolism. Proteins placed by automatic annotation (unreviewed entries).

Sub-pathway: CDP-diacylglycerol from sn-glycerol 3-phosphate
Step 3 of 3: phosphatidate cytidylyltransferase (EC 2.7.7.41). Genes: Ethha_1620 (E6U8S0)
  a 1,2-diacyl-sn-glycero-3-phosphate + CTP + H(+) = a CDP-1,2-diacyl-sn-glycerol + diphosphate [RHEA:16229]
